Riboflavin biosynthesis in Desulfitobacterium dehalogenans ATCC 51507

Class: Cofactor biosynthesis. Proteins placed by automatic annotation (unreviewed entries).

Sub-pathway: 2-hydroxy-3-oxobutyl phosphate from D-ribulose 5-phosphate
Step 1 of 1: 3,4-dihydroxy-2-butanone-4-phosphate synthase (EC 4.1.99.12); GTP cyclohydrolase II (EC 3.5.4.25). Genes: ribBA (Desde_2264, I4A9H4)
  D-ribulose 5-phosphate = (2S)-2-hydroxy-3-oxobutyl phosphate + formate + H(+) [RHEA:18457]
  GTP + 4 H2O = 2,5-diamino-6-hydroxy-4-(5-phosphoribosylamino)-pyrimidine + formate + 2 phosphate + 3 H(+) [RHEA:23704]

Sub-pathway: 5-amino-6-(D-ribitylamino)uracil from GTP
Step 2 of 4: diaminohydroxyphosphoribosylaminopyrimidine deaminase (EC 3.5.4.26); 5-amino-6-(5-phosphoribosylamino)uracil reductase (EC 1.1.1.193). Genes: Desde_2262 (I4A9H2)
  2,5-diamino-6-hydroxy-4-(5-phosphoribosylamino)-pyrimidine + H2O + H(+) = 5-amino-6-(5-phospho-D-ribosylamino)uracil + NH4(+) [RHEA:21868]
  5-amino-6-(5-phospho-D-ribitylamino)uracil + NADP(+) = 5-amino-6-(5-phospho-D-ribosylamino)uracil + NADPH + H(+) [RHEA:17845]

Sub-pathway: riboflavin from 2-hydroxy-3-oxobutyl phosphate and 5-amino-6-(D-ribitylamino)uracil
Step 1 of 2: 6,7-dimethyl-8-ribityllumazine synthase (EC 2.5.1.78). Genes: ribH (Desde_2265, I4A9H5)
  (2S)-2-hydroxy-3-oxobutyl phosphate + 5-amino-6-(D-ribitylamino)uracil = 6,7-dimethyl-8-(1-D-ribityl)lumazine + phosphate + 2 H2O + H(+) [RHEA:26152]
